Organism: Abyssicoccus albus S31, genome GCF_001989575.1 (Bacilli); 17 of 20 orthologous groups of one pathway present.

- PurF, Glutamine phosphoribosylpyrophosphate amidotransferase (COG0034; EC 2.4.2.14): BVH56_RS02795 (WP_077140000.1, 473 aa)
  5-phospho-beta-D-ribosylamine + L-glutamate + diphosphate = 5-phospho-alpha-D-ribose 1-diphosphate + L-glutamine + H2O
- PurD, Phosphoribosylamine-glycine ligase (COG0151; EC 6.3.4.13): BVH56_RS02815 (WP_077140004.1, 406 aa)
  5-phospho-beta-D-ribosylamine + glycine + ATP = N(1)-(5-phospho-beta-D-ribosyl)glycinamide + ADP + phosphate + H(+)
- PurN, Folate-dependent phosphoribosylglycinamide formyltransferase (COG0299; EC 2.1.2.2): BVH56_RS02805 (WP_077140002.1, 189 aa)
  N(1)-(5-phospho-beta-D-ribosyl)glycinamide + (6R)-10-formyltetrahydrofolate = N(2)-formyl-N(1)-(5-phospho-beta-D-ribosyl)glycinamide + (6S)-5,6,7,8-tetrahydrofolate + H(+)
- PurU, Formyltetrahydrofolate hydrolase (COG0788; EC 3.5.1.10): BVH56_RS02735 (WP_077139989.1, 278 aa)
  (6R)-10-formyltetrahydrofolate + H2O = (6S)-5,6,7,8-tetrahydrofolate + formate + H(+)
- PurL1, Phosphoribosylformylglycinamidine (FGAM) synthase, synthetase domain (COG0046; EC 6.3.5.3): BVH56_RS02790 (WP_077139999.1, 726 aa)
  N(2)-formyl-N(1)-(5-phospho-beta-D-ribosyl)glycinamide + L-glutamine + ATP + H2O = 2-formamido-N(1)-(5-O-phospho-beta-D-ribosyl)acetamidine + L-glutamate + ADP + phosphate + H(+)
- PurL2, Phosphoribosylformylglycinamidine (FGAM) synthase, glutamine amidotransferase domain (COG0047; EC 6.3.5.3): BVH56_RS02785 (WP_077139998.1, 221 aa)
  N(2)-formyl-N(1)-(5-phospho-beta-D-ribosyl)glycinamide + L-glutamine + ATP + H2O = 2-formamido-N(1)-(5-O-phospho-beta-D-ribosyl)acetamidine + L-glutamate + ADP + phosphate + H(+)
- PurS, Phosphoribosylformylglycinamidine (FGAM) synthase, PurS subunit (COG1828; EC 6.3.5.3): BVH56_RS02780 (WP_077139997.1, 87 aa)
  N(2)-formyl-N(1)-(5-phospho-beta-D-ribosyl)glycinamide + L-glutamine + ATP + H2O = 2-formamido-N(1)-(5-O-phospho-beta-D-ribosyl)acetamidine + L-glutamate + ADP + phosphate + H(+)
- PurM, Phosphoribosylaminoimidazole (AIR) synthetase (COG0150; EC 6.3.3.1): BVH56_RS02800 (WP_077140001.1, 348 aa)
  2-formamido-N(1)-(5-O-phospho-beta-D-ribosyl)acetamidine + ATP = 5-amino-1-(5-phospho-beta-D-ribosyl)imidazole + ADP + phosphate + H(+)
- PurK, Phosphoribosylaminoimidazole carboxylase (NCAIR synthetase) (COG0026; EC 6.3.4.18): BVH56_RS02770 (WP_077139995.1, 372 aa)
  5-amino-1-(5-phospho-beta-D-ribosyl)imidazole + hydrogencarbonate + ATP = 5-carboxyamino-1-(5-phospho-D-ribosyl)imidazole + ADP + phosphate + 2 H(+)
- PurE, Phosphoribosylcarboxyaminoimidazole (NCAIR) mutase (COG0041; EC 5.4.99.18): BVH56_RS02765 (WP_077139994.1, 160 aa)
  5-carboxyamino-1-(5-phospho-D-ribosyl)imidazole + H(+) = 5-amino-1-(5-phospho-D-ribosyl)imidazole-4-carboxylate
- PurC, Phosphoribosylaminoimidazole-succinocarboxamide (SAICAR) synthase (COG0152; EC 6.3.2.6): BVH56_RS02775 (WP_077139996.1, 235 aa)
  5-amino-1-(5-phospho-D-ribosyl)imidazole-4-carboxylate + L-aspartate + ATP = (2S)-2-[5-amino-1-(5-phospho-beta-D-ribosyl)imidazole-4-carboxamido]succinate + ADP + phosphate + 2 H(+)
- PurB, Adenylosuccinate lyase (COG0015; EC 4.3.2.2): BVH56_RS02005 (WP_077139881.1, 431 aa)
  (1) N(6)-(1,2-dicarboxyethyl)-AMP = fumarate + AMP. (2) (2S)-2-[5-amino-1-(5-phospho-beta-D-ribosyl)imidazole-4-carboxamido]succinate = 5-amino-1-(5-phospho-beta-D-ribosyl)imidazole-4-carboxamide + fumarate
- PurH, Phosphoribosylaminoimidazolecarboxamide formyltransferase (AICAR transformylase) (COG0138; EC 2.1.2.3): BVH56_RS02810 (WP_077140003.1, 492 aa)
  (6R)-10-formyltetrahydrofolate + 5-amino-1-(5-phospho-beta-D-ribosyl)imidazole-4-carboxamide = 5-formamido-1-(5-phospho-D-ribosyl)imidazole-4-carboxamide + (6S)-5,6,7,8-tetrahydrofolate
- PurA, Adenylosuccinate synthase (COG0104; EC 6.3.4.4): BVH56_RS08940 (WP_077141088.1, 429 aa)
  IMP + L-aspartate + GTP = N(6)-(1,2-dicarboxyethyl)-AMP + GDP + phosphate + 2 H(+)
- GuaB, IMP dehydrogenase/GMP reductase (COG0516; EC 1.1.1.205): BVH56_RS08795 (WP_077141064.1, 489 aa)
  IMP + NAD(+) + H2O = XMP + NADH + H(+)
- GuaA1, GMP synthase, glutamine amidotransferase domain (COG0518; EC 6.3.5.2): BVH56_RS08790 (WP_077141063.1, 513 aa)
  XMP + L-glutamine + ATP + H2O = GMP + L-glutamate + AMP + diphosphate + 2 H(+)
- GuaA2, GMP synthase, PP-ATPase domain/subunit (COG0519; EC 6.3.5.2): BVH56_RS08790 (WP_077141063.1, 513 aa)
  XMP + L-glutamine + ATP + H2O = GMP + L-glutamate + AMP + diphosphate + 2 H(+)
Not found in this genome: PurT (COG0027), PurP (COG1759), PurO (COG3363)

Pathway or system: Purine biosynthesis.
